Cytoskeleton organisation > microtubular network > microtubule Tubulin heterodimer formation > gamma-Tubulin Ring Complex (gamma-TuRC) > component GCP5
Zea mays, MapMan bin assignment (PLAZA 5.0)

Identifier: 20.1.2.1.5
Parent bin: Cytoskeleton organisation > microtubular network > microtubule Tubulin heterodimer formation > gamma-Tubulin Ring Complex (gamma-TuRC)

Genes assigned to this bin (1):
- LOC100193469 (uncharacterized LOC100193469)
